# Protein modification > lipidation > Cys-linked prenylation > type-I protein prenyltransferase heterodimer > subunit beta

Organism: Lonicera japonica
Source: MapMan bin assignment (PLAZA 5.0)

Genes assigned to this bin (2):
- Lj1C935G17
- Lj7A514T33

Identifier: 18.3.2.1.2
Parent bin: Protein modification > lipidation > Cys-linked prenylation > type-I protein prenyltransferase heterodimer
